Carbon fixation pathways in prokaryotes - Acidianus brierleyi
KEGG pathway abri00720
Organism: Acidianus brierleyi (Prokaryotes > Archaea > Thermoproteota > Acidianus)
Projected from a reference pathway through KEGG orthologs, so not all of it need apply to this organism.
Class: Metabolism > Energy metabolism

Carbon fixation is an important pathway for autotrophs living in various environments. Plants and cyanobacteria fix CO2 as organic compounds using solar energy mainly by the reductive pentose phosphate cycle (also called Calvin cycle, Calvin-Benson cycle, or Calvin-Benson-Bassham cycle). There are, at least, five additional carbon fixation pathways known to exist in autotrophic bacteria and archaea, which differ in reducing compounds, energy source, and oxygen sensitivity of enzymes. (i) The reductive citric acid cycle (Arnon-Buchanan cycle) is found in microaerophiles and anaerobes, such as green sulfur bacteria. In one complete turn of this cycle, four molecules of CO2 are fixed by the enzymes that are sensitive to oxygen, resulting in the production of one molecule of oxaloacetate, which is itself an intermediate of the cycle. (ii) The reductive acetyl-CoA pathway (Wood-Ljungdahl pathway) is found in strictly anaerobic bacteria and archaea (Proteobacteria, Planctomycetes, Spirochaetes, and Euryarchaeota), some of which are methane-forming. A bifunctional enzyme, carbon monoxide dehydrogenase/acetyl-CoA synthase, catalyzes the reactions from CO2 to CO and from CO2 to a methyl group, and then to generate acetyl-CoA. (iii) The 3-hydroxypropionate bicycle is found in some green non-sulphur bacteria of the family Chloroflexaceae. In one complete turn of this bicycle, three molecules of bicarbonate are converted into one molecule of pyruvate. In addition, this bicycle provides the secondary benefit of useful intermediates for biosynthesis: acetyl-CoA, glyoxylate, and succinyl-CoA. (iv) The hydroxypropionate-hydroxybutyrate cycle is found in aerobic Crenarchaeota, Acidianus, Metallosphaera, and Sulfolobales. Some of the intermediates and the carboxylation reactions are the same as in the 3-hydroxypropionate bicycle. One complete turn of this cycle generates two molecules of acetyl-CoA, one of which is reutilized in the the cycle and the other is removed for cell material biosynthesis. (v) The dicarboxylate-hydroxybutyrate cycle was named after its intermediates: succinate (a kind of dicarboxylate) and hydroxybutyrate. This cycle has been found only in Ignicoccus hospitals, a strictly anaerobic hyperthermophilic archaea. Recent genome study suggests that this cycle may exist in Desulfurococcales (to which Ignicoccus belongs) and Thermoproteales (a taxon close to the origin of archaea). The first half of the cycle, from acetyl-CoA to succinate-CoA, corresponds to the reductive citric acid cycle and the latter half of the cycle, from succinate-CoA to two molecules of acetyl-CoA, corresponds to the hydroxypropionate-hydroxybutyrate cycle.

Hydroxypropionate-hydroxybutylate cycle (module M00375, complete in this genome)
1) Acetyl-CoA => Malonyl-CoA. ATP + Acetyl-CoA + HCO3- <=> ADP + Orthophosphate + Malonyl-CoA (R00742, EC 6.4.1.2). Catalysed by acetyl-CoA/propionyl-CoA carboxylase: DFR85_05890; acetyl-CoA/propionyl-CoA carboxylase: DFR85_05880; biotin carboxyl carrier protein: DFR85_05885.
2) Malonyl-CoA => 3-Oxopropanoate. 3-Oxopropanoate + CoA + NADP+ <=> Malonyl-CoA + NADPH + H+ (R00740, EC 1.2.1.75). Catalysed by malonyl-CoA/succinyl-CoA reductase (NADPH): asd (DFR85_01565).
3) 3-Oxopropanoate => 3-Hydroxypropanoate. 3-Hydroxypropanoate + NADP+ <=> 3-Oxopropanoate + NADPH + H+ (R09289, EC 1.1.1.298). Catalysed by 3-hydroxypropionate dehydrogenase (NADP+): DFR85_09210.
4) 3-Hydroxypropanoate => 3-Hydroxypropionyl-CoA. 3-Hydroxypropionyl-CoA + Diphosphate + AMP <=> 3-Hydroxypropanoate + CoA + ATP (R09286, EC 6.2.1.36). Catalysed by 3-hydroxypropionyl-coenzyme A synthetase: acs (DFR85_11750).
5) 3-Hydroxypropionyl-CoA => Propenoyl-CoA. 3-Hydroxypropionyl-CoA <=> Propenoyl-CoA + H2O (R03045, EC 4.2.1.116). Catalysed by 3-hydroxypropionyl-coenzyme A dehydratase: DFR85_09170.
6) Propenoyl-CoA => Propanoyl-CoA. Propanoyl-CoA + NADP+ <=> Propenoyl-CoA + NADPH + H+ (R00919, EC 1.3.1.84). Catalysed by acryloyl-coenzyme A reductase: DFR85_01205.
7) Propanoyl-CoA => (S)-Methylmalonyl-CoA. ATP + Propanoyl-CoA + HCO3- <=> ADP + Orthophosphate + (S)-Methylmalonyl-CoA (R01859, EC 6.4.1.3). Catalysed by acetyl-CoA/propionyl-CoA carboxylase: DFR85_05890; acetyl-CoA/propionyl-CoA carboxylase: DFR85_05880; biotin carboxyl carrier protein: DFR85_05885.
8) (S)-Methylmalonyl-CoA => (R)-Methylmalonyl-CoA. (R)-Methylmalonyl-CoA <=> (S)-Methylmalonyl-CoA (R02765, EC 5.1.99.1). Catalysed by methylmalonyl-CoA/ethylmalonyl-CoA epimerase: mce (DFR85_00820).
9) (R)-Methylmalonyl-CoA <=> Succinyl-CoA (R00833, EC 5.4.99.2). Catalysed by methylmalonyl-CoA mutase, N-terminal domain: DFR85_00815; methylmalonyl-CoA mutase, C-terminal domain: DFR85_08400.
10) Succinyl-CoA => Succinate semialdehyde. Succinyl-CoA + NADPH + H+ <=> Succinate semialdehyde + NADP+ + CoA (R09280, EC 1.2.1.76). Catalysed by malonyl-CoA/succinyl-CoA reductase (NADPH): asd; succinyl-CoA reductase: DFR85_12665, DFR85_14580.
11) Succinate semialdehyde => 4-Hydroxybutanoic acid. 4-Hydroxybutanoic acid + NADP+ <=> Succinate semialdehyde + H+ + NADPH (R09281, EC 1.1.1.-). Catalysed by succinate semialdehyde reductase (NADPH): DFR85_01155.
12) 4-Hydroxybutanoic acid => 4-Hydroxybutyryl-CoA. 4-Hydroxybutanoic acid + ATP + CoA <=> 4-Hydroxybutyryl-CoA + AMP + Diphosphate (R09279, EC 6.2.1.40). Catalysed by 4-hydroxybutyrate---CoA ligase (AMP-forming): DFR85_15495; 4-hydroxybutyrate---CoA ligase (AMP-forming): DFR85_01145; 4-hydroxybutyrate---CoA ligase (AMP-forming): DFR85_14760.
13) 4-Hydroxybutyryl-CoA => Crotonoyl-CoA. 4-Hydroxybutyryl-CoA <=> Crotonoyl-CoA + H2O (R10782, EC 4.2.1.120). Catalysed by 4-hydroxybutyryl-CoA dehydratase / vinylacetyl-CoA-Delta-isomerase: DFR85_12315, DFR85_01140.
14) Crotonoyl-CoA => (S)-3-Hydroxybutanoyl-CoA. (S)-3-Hydroxybutanoyl-CoA <=> Crotonoyl-CoA + H2O (R03026, EC 4.2.1.17). Catalysed by enoyl-CoA hydratase / 3-hydroxyacyl-CoA dehydrogenase: DFR85_14610, DFR85_01150.
15) (S)-3-Hydroxybutanoyl-CoA => Acetoacetyl-CoA. (S)-3-Hydroxybutanoyl-CoA + NAD+ <=> Acetoacetyl-CoA + NADH + H+ (R01975, EC 1.1.1.35). Catalysed by enoyl-CoA hydratase / 3-hydroxyacyl-CoA dehydrogenase: DFR85_14610, DFR85_01150.
16) Acetoacetyl-CoA => Acetyl-CoA. 2 Acetyl-CoA <=> CoA + Acetoacetyl-CoA (R00238, EC 2.3.1.9). Catalysed by acetyl-CoA C-acetyltransferase: DFR85_15390, DFR85_13830, DFR85_13835, DFR85_00610, DFR85_14625, DFR85_10215, DFR85_15335.

Dicarboxylate-hydroxybutyrate cycle (module M00374, partly present)
1) Acetyl-CoA => Pyruvate. 2 Reduced ferredoxin + Acetyl-CoA + CO2 + 2 H+ <=> 2 Oxidized ferredoxin + Pyruvate + CoA (R01196, EC 1.2.7.1, 1.2.7.11). Catalysed by pyruvate ferredoxin oxidoreductase alpha subunit: DFR85_13880, DFR85_02440; pyruvate ferredoxin oxidoreductase beta subunit: DFR85_02435, DFR85_13885; pyruvate ferredoxin oxidoreductase delta subunit: DFR85_13875, DFR85_02445; pyruvate ferredoxin oxidoreductase gamma subunit: DFR85_02450, DFR85_13870; 2-oxoglutarate/2-oxoacid ferredoxin oxidoreductase subunit alpha: DFR85_02180, DFR85_12545; 2-oxoglutarate/2-oxoacid ferredoxin oxidoreductase subunit beta: DFR85_02175, DFR85_12540.
2) Pyruvate => Phosphoenolpyruvate. ATP + Pyruvate + H2O <=> AMP + Phosphoenolpyruvate + Orthophosphate (R00199, EC 2.7.9.2). Catalysed by pyruvate, water dikinase: DFR85_12260, ppsA (DFR85_10605).
3) Phosphoenolpyruvate => Oxaloacetate. Orthophosphate + Oxaloacetate <=> H2O + Phosphoenolpyruvate + CO2 (R00345, EC 4.1.1.31). Catalysed by phosphoenolpyruvate carboxylase: DFR85_01220.
4) Oxaloacetate => (S)-Malate. (S)-Malate + NAD+ <=> Oxaloacetate + NADH + H+ (R00342, EC 1.1.1.37). Catalysed by malate dehydrogenase: DFR85_15840.
5) (S)-Malate <=> Fumarate. (S)-Malate <=> Fumarate + H2O (R01082, EC 4.2.1.2). Catalysed by fumarate hydratase, class II: DFR85_11775.
6) Fumarate <=> Succinate. Quinone + Succinate <=> Hydroquinone + Fumarate (R02164, EC 1.3.5.1). Catalysed by succinate dehydrogenase flavoprotein subunit: DFR85_06080; succinate dehydrogenase iron-sulfur subunit: sdhB (DFR85_03550), DFR85_06085; succinate dehydrogenase cytochrome b subunit: DFR85_03555, DFR85_06090; succinate dehydrogenase subunit D: DFR85_06095.
7) Succinate => Succinyl-CoA. ATP + Succinate + CoA <=> ADP + Orthophosphate + Succinyl-CoA (R00405, EC 6.2.1.5). Catalysed by succinyl-CoA synthetase alpha subunit: sucD (DFR85_11305); succinyl-CoA synthetase beta subunit: DFR85_11300.
8) Succinyl-CoA => Succinate semialdehyde. Reaction R09280 (asd, DFR85_12665, DFR85_14580), as in step 10 of module M00375.
9) Succinate semialdehyde => 4-Hydroxybutanoic acid. Reaction R09281 (DFR85_01155), as in step 11 of module M00375.
10) 4-Hydroxybutanoic acid => 4-Hydroxybutyryl-CoA. Reaction R09279 (DFR85_15495, DFR85_01145, DFR85_14760), as in step 12 of module M00375.
11) 4-Hydroxybutyryl-CoA => Crotonoyl-CoA. Reaction R10782 (DFR85_12315, DFR85_01140), as in step 13 of module M00375.
12) Crotonoyl-CoA => (S)-3-Hydroxybutanoyl-CoA. Reaction R03026 (DFR85_14610, DFR85_01150), as in step 14 of module M00375.
13) (S)-3-Hydroxybutanoyl-CoA => Acetoacetyl-CoA. Reaction R01975 (DFR85_14610, DFR85_01150), as in step 15 of module M00375.
14) Acetoacetyl-CoA => Acetyl-CoA. Reaction R00238 (DFR85_15390, DFR85_13830, DFR85_13835, DFR85_00610, DFR85_14625, DFR85_10215, DFR85_15335), as in step 16 of module M00375.

Reductive citrate cycle (Arnon-Buchanan cycle) (module M00173, partly present)
1) Acetyl-CoA => Pyruvate. Reaction R01196 (DFR85_13880, DFR85_02440, DFR85_02435, DFR85_13885, DFR85_13875, DFR85_02445, DFR85_02450, DFR85_13870, DFR85_02180, DFR85_12545, DFR85_02175, DFR85_12540), as in step 1 of module M00374.
2) Pyruvate => Phosphoenolpyruvate. Reaction R00199 (DFR85_12260, ppsA), as in step 2 of module M00374.
3) Phosphoenolpyruvate => Oxaloacetate. Reaction R00345 (DFR85_01220), as in step 3 of module M00374.
4) Oxaloacetate => (S)-Malate. Reaction R00342 (DFR85_15840), as in step 4 of module M00374.
5) (S)-Malate <=> Fumarate. Reaction R01082 (DFR85_11775), as in step 5 of module M00374.
6) Fumarate <=> Succinate. Reaction R02164 (DFR85_06080, sdhB, DFR85_06085, DFR85_03555, DFR85_06090, DFR85_06095), as in step 6 of module M00374.
7) Succinate => Succinyl-CoA. Reaction R00405 (sucD, DFR85_11300), as in step 7 of module M00374.
8) Succinyl-CoA => 2-Oxoglutarate. 2 Reduced ferredoxin + Succinyl-CoA + CO2 + 2 H+ <=> 2 Oxidized ferredoxin + 2-Oxoglutarate + CoA (R01197, EC 1.2.7.11, 1.2.7.3). Catalysed by 2-oxoglutarate/2-oxoacid ferredoxin oxidoreductase subunit alpha: DFR85_02180, DFR85_12545; 2-oxoglutarate/2-oxoacid ferredoxin oxidoreductase subunit beta: DFR85_02175, DFR85_12540.
9) 2-Oxoglutarate => Isocitrate. Isocitrate + NADP+ <=> 2-Oxoglutarate + CO2 + NADPH + H+ (R00267, EC 1.1.1.42). Catalysed by isocitrate dehydrogenase: DFR85_01585.
10) Isocitrate => cis-Aconitate. Isocitrate <=> cis-Aconitate + H2O (R01900, EC 4.2.1.3). Catalysed by aconitate hydratase: acnA (DFR85_11915).
11) cis-Aconitate => Citrate. Citrate <=> cis-Aconitate + H2O (R01325, EC 4.2.1.3). Catalysed by aconitate hydratase: acnA.
12) Citrate => (3S)-Citryl-CoA. Reaction R01322. No gene is listed for this step.
13) (3S)-Citryl-CoA => Oxaloacetate + Acetyl-CoA. Reaction R00354. No gene is listed for this step.

Further reactions
- Acetate => Acetyl-CoA. ATP + Acetate + CoA <=> AMP + Diphosphate + Acetyl-CoA (R00235, EC 6.2.1.1). Catalysed by acetyl-CoA synthetase: DFR85_15465, DFR85_15645, DFR85_12015, DFR85_13850, DFR85_14670, acs (DFR85_14940), DFR85_14975, acs (DFR85_06225).

Compounds on the reference map, across all species
CO2; Pyruvate; Acetyl-CoA; 2-Oxoglutarate; Acetate; Oxaloacetate; Succinate; Glyoxylate; Formate; Phosphoenolpyruvate; Malonyl-CoA; Succinyl-CoA; Propanoyl-CoA; Tetrahydrofolate; Fumarate; 5,10-Methylenetetrahydrofolate; (S)-Malate; Citrate; 3-Oxopropanoate; Acetyl phosphate; Succinate semialdehyde; 10-Formyltetrahydrofolate; CO; HCO3-; Isocitrate; Acetoacetyl-CoA; cis-Aconitate; 5-Methyltetrahydrofolate; 5,10-Methenyltetrahydrofolate; (3S)-Citryl-CoA; (S)-Methylmalonyl-CoA; Crotonoyl-CoA; Propenoyl-CoA; 4-Hydroxybutanoic acid; (3S)-Citramalyl-CoA; 3-Hydroxypropanoate; (S)-3-Hydroxybutanoyl-CoA; (R)-Methylmalonyl-CoA; L-Malyl-CoA; 3-Hydroxypropionyl-CoA; L-erythro-3-Methylmalyl-CoA; 2-Methylfumaryl-CoA; 4-Hydroxybutyryl-CoA; 3-Methylfumaryl-CoA

Modules complete in this genome
- Hydroxypropionate-hydroxybutylate cycle (M00375)

Related pathways
- Carbon fixation by Calvin cycle
